YL32 (AGStecher/OMM12-Resource): xyloglucan degradation II (exoglucanase)
Organism: Enterocloster clostridioformis
14 reactions and 4 genes.

1. glycosyl hydrolase family 35 protein, EC 3.2.1.23
   H2O + Lactose-6-phosphate -> Phosphate + LACT  (cytosol)
   Genes: (QQR00153_1 or QQR00382_1 or QQR01865_1) and QQR01804_1

2. Lactose galactohydrolase, EC 3.2.1.23
   H2O + LACT -> D-Glucose + Galactose  (cytosol)
   Genes: (QQR00153_1 or QQR00382_1 or QQR01865_1) and QQR01804_1

3. Lactose galactohydrolase, EC 3.2.1.23
   H2O + LACT -> Galactose + ALPHA-D-GLUCOSE  (cytosol)
   Genes: (QQR00153_1 or QQR00382_1 or QQR01865_1) and QQR01804_1

4. beta-D-Galactosyl-1,4-beta-D-glucosylceramide galactohydrolase, EC 3.2.1.23
   H2O + LacCer -> beta D-Galactose + Glucocerebroside  (cytosol)
   Genes: (QQR00153_1 or QQR00382_1 or QQR01865_1) and QQR01804_1

5. 3-Ketolactose galactohydrolase, EC 3.2.1.23
   H2O + 3-Ketolactose -> beta-D-Glucose + 3-Keto-beta-D-galactose  (cytosol)
   Genes: (QQR00153_1 or QQR00382_1 or QQR01865_1) and QQR01804_1

6. Gal-beta1->3GalNAc-beta1->4Gal-beta1->4Glc-beta1->1'Cer galactohydrolase, EC 3.2.1.23
   H2O + GA1 -> Galactose + GA2  (cytosol)
   Genes: (QQR00153_1 or QQR00382_1 or QQR01865_1) and QQR01804_1

7. glycosyl hydrolase family 35 protein, EC 3.2.1.23
   H2O + GM1 <-> Galactose + GM2  (cytosol)
   Genes: (QQR00153_1 or QQR00382_1 or QQR01865_1) and QQR01804_1

8. beta-D-Galactosyl-1,4-beta-D-glucosylceramide galactohydrolase, EC 3.2.1.23
   H2O + LacCer -> Galactose + Glucocerebroside  (cytosol)
   Genes: (QQR00153_1 or QQR00382_1 or QQR01865_1) and QQR01804_1

9. D-Galactosyl-N-acetyl-D-galactosaminyl-(N-acetylneuraminyl)-D- galactosyl-D-glucosylceramide galactohydrolase, EC 3.2.1.23
   H2O + GM1 -> Galactose + GM2  (cytosol)
   Genes: (QQR00153_1 or QQR00382_1 or QQR01865_1) and QQR01804_1

10. R06099, EC 3.2.1.23
   H2O + LacCer -> Glucocerebroside + alpha-D-Galactose  (cytosol)
   Genes: (QQR00153_1 or QQR00382_1 or QQR01865_1) and QQR01804_1

11. D-Galactosyl-N-acetyl-D-galactosaminyl-(N-acetylneuraminyl)-D- galactosyl-D-glucosylceramide galactohydrolase, EC 3.2.1.23
   H2O + GM1 -> beta D-Galactose + GM2  (cytosol)
   Genes: (QQR00153_1 or QQR00382_1 or QQR01865_1) and QQR01804_1

12. D-Galactosyl-N-acetyl-D-galactosaminyl-(N-acetylneuraminyl)-D- galactosyl-D-glucosylceramide galactohydrolase, EC 3.2.1.23
   H2O + GM1 -> GM2 + alpha-D-Galactose  (cytosol)
   Genes: (QQR00153_1 or QQR00382_1 or QQR01865_1) and QQR01804_1

13. Gal-beta1->3GalNAc-beta1->4Gal-beta1->4Glc-beta1->1'Cer galactohydrolase, EC 3.2.1.23
   H2O + GA1 -> beta D-Galactose + GA2  (cytosol)
   Genes: (QQR00153_1 or QQR00382_1 or QQR01865_1) and QQR01804_1

14. Gal-beta1->3GalNAc-beta1->4Gal-beta1->4Glc-beta1->1'Cer galactohydrolase, EC 3.2.1.23
   H2O + GA1 -> GA2 + alpha-D-Galactose  (cytosol)
   Genes: (QQR00153_1 or QQR00382_1 or QQR01865_1) and QQR01804_1

Genes: QQR00153_1, QQR00382_1, QQR01865_1, QQR01804_1